A KEGG organism pathway
Organism: Anopheles marshallii (Eukaryotes > Animals > Insects > Diptera)
The steps and any description are KEGG's general ones. This genome's genes are matched to them by orthology.
Only part of this genome's gene assignments is listed here.

Reaction sequence 1:
1) D-Galactose <=> alpha-D-Galactose (R10619, EC 5.1.3.3). Catalysed by aldose 1-epimerase: 128708952.
2) alpha-D-Galactose => alpha-D-Galactose 1-phosphate. ATP + alpha-D-Galactose <=> ADP + alpha-D-Galactose 1-phosphate (R01092, EC 2.7.1.6). Catalysed by galactokinase: 128718023.
3) alpha-D-Galactose 1-phosphate + UDP-glucose <=> UDP-alpha-D-galactose + D-Glucose 1-phosphate. UDP-glucose + alpha-D-Galactose 1-phosphate <=> D-Glucose 1-phosphate + UDP-alpha-D-galactose (R00955, EC 2.7.7.12). Catalysed by UDPglucose--hexose-1-phosphate uridylyltransferase: Galt (128719946).
4) UDP-alpha-D-galactose <=> UDP-glucose. UDP-glucose <=> UDP-alpha-D-galactose (R00291, EC 5.1.3.2). Catalysed by UDP-glucose 4-epimerase: 128713435.

Further reactions:
* D-Galactose <=> Galactitol. D-Galactose + NADH + H+ <=> Galactitol + NAD+ (R01093, EC 1.1.1.21). Catalysed by aldehyde reductase: 128708846.
* D-Tagatose 6-phosphate <=> D-Tagatose 1,6-bisphosphate. D-Tagatose 6-phosphate + ATP <=> D-Tagatose 1,6-bisphosphate + ADP (R03236, EC 2.7.1.11). Catalysed by 6-phosphofructokinase 1: Pfk (128715671).
* D-Tagatose 6-phosphate <=> D-Tagatose 1,6-bisphosphate. CTP + D-Tagatose 6-phosphate <=> CDP + D-Tagatose 1,6-bisphosphate (R03237, EC 2.7.1.11). Catalysed by 6-phosphofructokinase 1: Pfk.
* D-Tagatose 6-phosphate <=> D-Tagatose 1,6-bisphosphate. UTP + D-Tagatose 6-phosphate <=> UDP + D-Tagatose 1,6-bisphosphate (R03238, EC 2.7.1.11). Catalysed by 6-phosphofructokinase 1: Pfk.
* D-Tagatose 6-phosphate <=> D-Tagatose 1,6-bisphosphate. ITP + D-Tagatose 6-phosphate <=> IDP + D-Tagatose 1,6-bisphosphate (R03239, EC 2.7.1.11). Catalysed by 6-phosphofructokinase 1: Pfk.
* D-Galactose <=> Galactitol. D-Galactose + NADPH + H+ <=> Galactitol + NADP+ (R01095, EC 1.1.1.21). Catalysed by aldehyde reductase: 128708846.
* alpha-D-Glucose <=> alpha-D-Glucose 6-phosphate. ATP + alpha-D-Glucose <=> ADP + alpha-D-Glucose 6-phosphate (R01786, EC 2.7.1.1). Catalysed by hexokinase: Hex-A (128719976).
* alpha-D-Glucose 6-phosphate <=> alpha-D-Glucose. alpha-D-Glucose 6-phosphate + H2O <=> alpha-D-Glucose + Orthophosphate (R01788, EC 3.1.3.9). Catalysed by glucose-6-phosphatase: G6P (128714176).
* Sucrose => D-Glucose + D-Fructose. Sucrose + H2O <=> D-Fructose + D-Glucose (R00801, EC 3.2.1.20). Catalysed by alpha-glucosidase: 128711317; lysosomal alpha-glucosidase: 128708982.
* D-Glucose 1-phosphate <=> UDP-glucose. UTP + D-Glucose 1-phosphate <=> Diphosphate + UDP-glucose (R00289, EC 2.7.7.9). Catalysed by UTP--glucose-1-phosphate uridylyltransferase: UGP (128708609).
* D-Glucose 1-phosphate <=> alpha-D-Glucose 6-phosphate (R00959, EC 5.4.2.2). Catalysed by phosphoglucomutase: Pgm1 (128715870).

The pathway described above: Galactose metabolism - Anopheles marshallii
KEGG pathway amrs00052
Class: Metabolism > Carbohydrate metabolism

Modules complete in this genome:
* Galactose degradation, Leloir pathway, galactose => alpha-D-glucose-1P (M00632)
* UDP-Gal biosynthesis, Gal => UDP-Gal (M00554)
